# Glycolysis / Gluconeogenesis - Brachybacterium huguangmaarense
KEGG pathway bhq00010
Organism: Brachybacterium huguangmaarense (Prokaryotes > Bacteria > Actinomycetota > Brachybacterium)
The steps and any description are KEGG's general ones. This genome's genes are matched to them by orthology.
Class: Metabolism > Carbohydrate metabolism

[Glycolysis (Embden-Meyerhof pathway), glucose => pyruvate (module M00001, complete in this genome)]
(1) alpha-D-Glucose => alpha-D-Glucose 6-phosphate. ATP + alpha-D-Glucose <=> ADP + alpha-D-Glucose 6-phosphate (R01786, EC 2.7.1.2). Catalysed by glucokinase: BRM3_06600, BRM3_12950. Alternatively: Polyphosphate + alpha-D-Glucose <=> Polyphosphate + alpha-D-Glucose 6-phosphate (R02189, EC 2.7.1.63). Catalysed by polyphosphate glucokinase: BRM3_11660.
(2) alpha-D-Glucose 6-phosphate <=> D-Fructose 6-phosphate (R13199, EC 5.3.1.9). Catalysed by glucose-6-phosphate isomerase: pgi (BRM3_14750).
(3) D-Fructose 6-phosphate => D-Fructose 1,6-bisphosphate. ATP + D-Fructose 6-phosphate <=> ADP + D-Fructose 1,6-bisphosphate (R00756, EC 2.7.1.11). Catalysed by ATP-dependent phosphofructokinase / diphosphate-dependent phosphofructokinase: BRM3_14775.
(4) D-Fructose 1,6-bisphosphate <=> Glycerone phosphate + D-Glyceraldehyde 3-phosphate (R01068, EC 4.1.2.13). Catalysed by fructose-bisphosphate aldolase, class II: BRM3_03890, fbaA (BRM3_06150).
(5) Glycerone phosphate <=> D-Glyceraldehyde 3-phosphate. D-Glyceraldehyde 3-phosphate <=> Glycerone phosphate (R01015, EC 5.3.1.1). Catalysed by triosephosphate isomerase (TIM): tpiA (BRM3_12420).
(6) D-Glyceraldehyde 3-phosphate <=> 3-Phospho-D-glyceroyl phosphate. D-Glyceraldehyde 3-phosphate + Orthophosphate + NAD+ <=> 3-Phospho-D-glyceroyl phosphate + NADH + H+ (R01061, EC 1.2.1.12). Catalysed by glyceraldehyde 3-phosphate dehydrogenase (phosphorylating): gap (BRM3_12430).
(7) 3-Phospho-D-glyceroyl phosphate <=> 3-Phospho-D-glycerate. ATP + 3-Phospho-D-glycerate <=> ADP + 3-Phospho-D-glyceroyl phosphate (R01512, EC 2.7.2.3). Catalysed by phosphoglycerate kinase: BRM3_12425.
(8) 3-Phospho-D-glycerate <=> 2-Phospho-D-glycerate. 2-Phospho-D-glycerate <=> 3-Phospho-D-glycerate (R01518, EC 5.4.2.11). Catalysed by 2,3-bisphosphoglycerate-dependent phosphoglycerate mutase: BRM3_01265.
(9) 2-Phospho-D-glycerate <=> Phosphoenolpyruvate. 2-Phospho-D-glycerate <=> Phosphoenolpyruvate + H2O (R00658, EC 4.2.1.11). Catalysed by enolase 1/2/3: eno (BRM3_13365).
(10) Phosphoenolpyruvate => Pyruvate. ATP + Pyruvate <=> ADP + Phosphoenolpyruvate (R00200, EC 2.7.1.40). Catalysed by pyruvate kinase: pyk (BRM3_12575).

[Pyruvate oxidation, pyruvate => acetyl-CoA (module M00307, complete in this genome)]
(1) Pyruvate + Thiamin diphosphate => 2-(alpha-Hydroxyethyl)thiamine diphosphate. Pyruvate + Thiamin diphosphate <=> 2-(alpha-Hydroxyethyl)thiamine diphosphate + CO2 (R00014, EC 1.2.4.1). Catalysed by pyruvate dehydrogenase E1 component: aceE (BRM3_11370).
(2) 2-(alpha-Hydroxyethyl)thiamine diphosphate + Enzyme N6-(lipoyl)lysine <=> [Dihydrolipoyllysine-residue acetyltransferase] S-acetyldihydrolipoyllysine + Thiamin diphosphate (R03270, EC 1.2.4.1). Catalysed by pyruvate dehydrogenase E1 component: aceE.
(3) [Dihydrolipoyllysine-residue acetyltransferase] S-acetyldihydrolipoyllysine <=> Acetyl-CoA + Enzyme N6-(dihydrolipoyl)lysine. Acetyl-CoA + Enzyme N6-(dihydrolipoyl)lysine <=> CoA + [Dihydrolipoyllysine-residue acetyltransferase] S-acetyldihydrolipoyllysine (R02569, EC 2.3.1.12). Catalysed by pyruvate dehydrogenase E2 component (dihydrolipoyllysine-residue acetyltransferase): sucB (BRM3_11740).
  Alternative to steps 1-3: Pyruvate => Acetyl-CoA. Pyruvate + CoA + NAD+ <=> Acetyl-CoA + CO2 + NADH + H+ (R00209, EC 1.2.1.104). Catalysed by pyruvate dehydrogenase E1 component: aceE; dihydrolipoyl dehydrogenase: lpdA (BRM3_11745); pyruvate dehydrogenase E2 component (dihydrolipoyllysine-residue acetyltransferase): sucB.
(4) Enzyme N6-(dihydrolipoyl)lysine <=> Enzyme N6-(lipoyl)lysine. Enzyme N6-(dihydrolipoyl)lysine + NAD+ <=> Enzyme N6-(lipoyl)lysine + NADH + H+ (R07618, EC 1.8.1.4). Catalysed by dihydrolipoyl dehydrogenase: lpdA.

[Further reactions]
  D-Fructose 1,6-bisphosphate => D-Fructose 6-phosphate. D-Fructose 1,6-bisphosphate + H2O <=> D-Fructose 6-phosphate + Orthophosphate (R00762, EC 3.1.3.11). Catalysed by fructose-1,6-bisphosphatase II: glpX (BRM3_03775).
  beta-D-Glucose => beta-D-Glucose 6-phosphate. ATP + beta-D-Glucose <=> ADP + beta-D-Glucose 6-phosphate (R01600, EC 2.7.1.2). Catalysed by glucokinase: BRM3_06600, BRM3_12950.
  beta-D-Glucose => beta-D-Glucose 6-phosphate. Polyphosphate + beta-D-Glucose <=> Polyphosphate + beta-D-Glucose 6-phosphate (R02187, EC 2.7.1.63). Catalysed by polyphosphate glucokinase: BRM3_11660.
  alpha-D-Glucose 6-phosphate <=> beta-D-Glucose 6-phosphate (R02739, EC 5.3.1.9). Catalysed by glucose-6-phosphate isomerase: pgi.
  alpha-D-Glucose 6-phosphate <=> beta-D-Fructose 6-phosphate (R02740, EC 5.3.1.9). Catalysed by glucose-6-phosphate isomerase: pgi.
  D-Fructose 6-phosphate <=> D-Fructose 1,6-bisphosphate. Diphosphate + D-Fructose 6-phosphate <=> Orthophosphate + D-Fructose 1,6-bisphosphate (R00764, EC 2.7.1.90). Catalysed by diphosphate-dependent phosphofructokinase: BRM3_09865; ATP-dependent phosphofructokinase / diphosphate-dependent phosphofructokinase: BRM3_14775.
  Pyruvate <=> Phosphoenolpyruvate. ATP + Pyruvate + H2O <=> AMP + Phosphoenolpyruvate + Orthophosphate (R00199, EC 2.7.9.2). Catalysed by pyruvate, water dikinase: ppsA (BRM3_04550).
  Pyruvate <=> Phosphoenolpyruvate. ATP + Pyruvate + Orthophosphate <=> AMP + Phosphoenolpyruvate + Diphosphate (R00206, EC 2.7.9.1). Catalysed by pyruvate, orthophosphate dikinase: ppdK (BRM3_06255).
  Acetate => Acetyl-CoA. ATP + Acetate + CoA <=> AMP + Diphosphate + Acetyl-CoA (R00235, EC 6.2.1.1). Catalysed by acetyl-CoA synthetase: acs (BRM3_13970).
  Acetaldehyde <=> Acetate. Acetaldehyde + NAD+ + H2O <=> Acetate + NADH + H+ (R00710, EC 1.2.1.3). Catalysed by aldehyde dehydrogenase (NAD+): BRM3_03150.
  (S)-Lactate <=> Pyruvate. (S)-Lactate + NAD+ <=> Pyruvate + NADH + H+ (R00703, EC 1.1.1.27). Catalysed by L-lactate dehydrogenase: BRM3_06355.
  Ethanol <=> Acetaldehyde. Ethanol + NADP+ <=> Acetaldehyde + NADPH + H+ (R00746, EC 1.1.1.2). Catalysed by alcohol dehydrogenase (NADP+): BRM3_10685.
  Ethanol <=> Acetaldehyde. Ethanol + NAD+ <=> Acetaldehyde + NADH + H+ (R00754, EC 1.1.1.1). Catalysed by acetaldehyde dehydrogenase / alcohol dehydrogenase: adhE (BRM3_00805).
  D-Glucose 1-phosphate <=> alpha-D-Glucose 6-phosphate (R00959, EC 5.4.2.2). Catalysed by phosphoglucomutase: pgm (BRM3_02015).
  D-Glucose => alpha-D-Glucose 6-phosphate. Protein N(pi)-phospho-L-histidine + D-Glucose <=> Protein histidine + alpha-D-Glucose 6-phosphate (R02738, EC 2.7.1.199). Catalysed by sugar PTS system EIIA component: BRM3_03925; glucose PTS system EIICB or EIICBA component: BRM3_03930.
  Salicin => Salicin 6-phosphate. Protein N(pi)-phospho-L-histidine + Salicin <=> Protein histidine + Salicin 6-phosphate (R04394, EC 2.7.1.-). Catalysed by sugar PTS system EIIA component: BRM3_03925.
  Salicin 6-phosphate => beta-D-Glucose 6-phosphate. Salicin 6-phosphate + H2O <=> Salicyl alcohol + beta-D-Glucose 6-phosphate (R05134, EC 3.2.1.86). Catalysed by 6-phospho-beta-glucosidase: BRM3_03360.
  Arbutin => Arbutin 6-phosphate. Protein N(pi)-phospho-L-histidine + Arbutin <=> Protein histidine + Arbutin 6-phosphate (R05132, EC 2.7.1.-). Catalysed by sugar PTS system EIIA component: BRM3_03925.
  Arbutin 6-phosphate => beta-D-Glucose 6-phosphate. Arbutin 6-phosphate + H2O <=> Hydroquinone + beta-D-Glucose 6-phosphate (R05133, EC 3.2.1.86). Catalysed by 6-phospho-beta-glucosidase: BRM3_03360.

[Modules complete in this genome]
  Glycolysis, core module involving three-carbon compounds (M00002)
  Glycolysis (Embden-Meyerhof pathway), glucose => pyruvate (M00001)
  Pyruvate oxidation, pyruvate => acetyl-CoA (M00307)
